FMN biosynthesis in Thermonema lapsum

Class: Cofactor biosynthesis. Proteins placed by automatic annotation (unreviewed entries).

Sub-pathway: FMN from riboflavin (ATP route)
Step 1 of 1: riboflavin kinase (EC 2.7.1.26); FAD synthase (EC 2.7.7.2). Genes: FHS56_001249 (A0A846MQ71)
  riboflavin + ATP = FMN + ADP + H(+) [RHEA:14357]
  FMN + ATP + H(+) = FAD + diphosphate [RHEA:17237]
